Organism: Aquilegia oxysepala
Source: MapMan bin assignment (PLAZA 5.0)

Genes assigned to this bin (4):
Aqoxy1G03498, Aqoxy7G01409, Aqoxy7G01411, Aqoxy7G04074

MapMan bin: Amino acid metabolism > degradation > branched-chain amino acid > branched-chain aminotransferase (BCAT)
Identifier: 4.2.7.1
Parent bin: Amino acid metabolism > degradation > branched-chain amino acid
